MapMan bin: Phytohormone action > jasmonic acid > biosynthesis > oxophytodienoate reductase (OPR3)
Species: Fragaria vesca
Database: MapMan bin assignment (PLAZA 5.0)
Identifier: 11.7.1.6
Parent bin: Phytohormone action > jasmonic acid > biosynthesis

Genes assigned to this bin (3):
- FvH4_1g08453
- FvH4_1g08454
- FvH4_1g08510
